Vitamin B6 metabolism - Anoxybacillus sp. PDR2
KEGG pathway and00750
Organism: Anoxybacillus sp. PDR2 (Prokaryotes > Bacteria > Bacilli > Anoxybacillus)
The steps and any description are KEGG's general ones. This genome's genes are matched to them by orthology.
Class: Metabolism > Metabolism of cofactors and vitamins

Reactions:
- 2-Oxo-3-hydroxy-4-phosphobutanoate <=> O-Phospho-4-hydroxy-L-threonine. O-Phospho-4-hydroxy-L-threonine + 2-Oxoglutarate <=> 2-Oxo-3-hydroxy-4-phosphobutanoate + L-Glutamate (R05085, EC 2.6.1.52). Catalysed by phosphoserine aminotransferase: serC (GRQ40_03695).
- D-Ribose 5-phosphate + D-Glyceraldehyde 3-phosphate + L-Glutamine => Pyridoxal phosphate. D-Ribose 5-phosphate + D-Glyceraldehyde 3-phosphate + L-Glutamine <=> Pyridoxal phosphate + L-Glutamate + 3 H2O + Orthophosphate (R10089, EC 4.3.3.6). Catalysed by pyridoxal 5'-phosphate synthase pdxS subunit: pdxS (GRQ40_00095); pyridoxal 5'-phosphate synthase pdxT subunit: pdxT (GRQ40_00100).
- O-Phospho-4-hydroxy-L-threonine => 4-Hydroxy-L-threonine. O-Phospho-4-hydroxy-L-threonine + H2O <=> 4-Hydroxy-L-threonine + Orthophosphate (R05086, EC 4.2.3.1). Catalysed by threonine synthase: GRQ40_15565.
- Pyridoxal => Pyridoxal phosphate. ATP + Pyridoxal <=> ADP + Pyridoxal phosphate (R00174, EC 2.7.1.35). Catalysed by pyridoxine kinase: pdxK (GRQ40_01345).
- Pyridoxine => Pyridoxine phosphate. ATP + Pyridoxine <=> ADP + Pyridoxine phosphate (R01909, EC 2.7.1.35). Catalysed by pyridoxine kinase: pdxK.
- Pyridoxamine => Pyridoxamine phosphate. ATP + Pyridoxamine <=> ADP + Pyridoxamine phosphate (R02493, EC 2.7.1.35). Catalysed by pyridoxine kinase: pdxK.

Modules complete in this genome:
- Pyridoxal phosphate biosynthesis, R5P + glyceraldehyde-3P + glutamine => pyridoxal-P (M00916)
